MapMan bin: Chromatin organisation > post-translational histone modification > histone lysine methylation > JmjC group histone demethylase activities > histone demethylase (PKDM8)
Species: Trochodendron aralioides
Database: MapMan bin assignment (PLAZA 5.0)
Identifier: 12.3.3.8.5
Parent bin: Chromatin organisation > post-translational histone modification > histone lysine methylation > JmjC group histone demethylase activities

Genes assigned to this bin (3):
- TAR629G2742
- TAR636G1802
- TAR375G0303
